10q11.21q11.23 copy number variation syndrome
Organism: Canis familiaris. WikiPathways WP5352.
This pathway was inferred from Homo sapiens pathway WP5352.gpml (WP5352_r142547) with a 92.0% conversion rate.
Classified as: disease pathway

10q11.21q11.23 copy number variation (CNV) syndrome is a rare genetic disorder caused by a deletion or duplication of genetic material on chromosome 10. The exact genetic location chr10:49,390,199-51,058,796 (GRCh37) was taken from Kirov et al. 2014 and literature cited there.

Steps of the pathway (the order is not curated; it follows the arrows of the diagram):
1. MAPK8 stimulates ATF2 (PMID 7535770)
2. MAPK8 stimulates NLRP3 (PMID 28943315)
3. MAPK8 stimulates SIRT6 (PMID 27568560)
4. MAPK8 stimulates EIF4ENIF1 (inhibited by oxidative stress; PMID 22966201)
5. MAPK8 stimulates JUND (inhibited by MEN1; PMID 22327296)
6. MAPK8 inhibits HSF1 (PMID 10747973)
7. MAPK8 stimulates CLOCK:ARNTL (BMAL1) complex (PMID 22441692)
8. MAPK8 stimulates (ITCH, SIRT1, HSF4, ELK1) (PMID 20027304, 16581800, 17296730)
9. MAPK8 inhibits BCL2 (PMID 18570871)
10. ARHGAP22 leads to Unknown function
11. WDFY4 leads to Involved in immune system
12. C28H10orf71 leads to Unknown function
13. DRGX binds RGMB (PMID 23744777)
14. RGMB binds NEO1 (PMID 23744777)
15. RGMB binds GDF5 (PMID 32576689)
16. RGMB binds BMP2 (PMID 25938661)
17. RGMB inhibits [Neurite outgrowth] (PMID 19324014)
18. NEO1 binds BMP2 (PMID 18335997)
19. BMP2 stimulates [BMP signaling] (PMID 15064755)
20. GDF5 binds BMPR1B (PMID 24098149)
21. GDF5 binds BMPR1A (PMID 24098149)
22. GDF5 binds NOG (PMID 24098149)
23. BMPR1B stimulates SMAD1:SMAD5:SMAD9 complex (PMID 21976273)
24. SMAD1:SMAD5:SMAD9 complex stimulates Chondrogenic tissue differentiation (PMID 25092592)
25. BMPR1A stimulates SMAD1:SMAD5:SMAD9 complex (PMID 21976273)
26. NOG inhibits Chondrogenic tissue differentiation (PMID 21976273)
27. TMEM273 leads to Unknown function
28. FAM170B leads to Unknown function
29. VSTM4 leads to Unknown function
30. LRRC18 is converted to Unknown function
31. CDH1 stimulates FRMPD2 (PMID 19706687)
32. FRMPD2 binds Phosphatidylinositol 3,4-bisphosphate (PMID 19706687)
33. OGDHL binds OGDHL:DLST:DLD complex
34. OGDHL:DLST:DLD complex inhibits [Cell proliferation] (PMID 23152800)
35. OGDHL:DLST:DLD complex stimulates [Apoptosis] (PMID 31175094)
36. C28H10orf53 leads to Unknown function
37. ERCC6 stimulates [Nucleotide excision repair] (PMID 26620705)
38. ERCC6 binds BIVM (PMID 16246722)
39. ERCC6 inhibits [Non-homologous end joining] (PMID 25820262)
40. ERCC6 binds UVSSA (PMID 22466612)
41. ERCC6 binds RPL11 (PMID 28292928)
42. ERCC6 binds CUL5 (PMID 28292928)
43. ERCC6 binds RIF1 (PMID 29203878)
44. ERCC6 binds SMARCA5:MYO1C:BAZ1B:MYBBP1A:SF3B1:DDX21:B-WICH chromatin remodeling complex:DEK (LOC100688177):ERCC6 complex (PMID 16603771)
45. ERCC6 binds SMARCC2:SMARCB1 complex (PMID 24874740)
46. ERCC6 binds ERCC8 (PMID 16751180)
47. [Non-homologous end joining] stimulates [Homologous recombination (during the S/G2 phases)] (PMID 25820262)
48. (H⁺, 2-oxoglutarate, (R)-N6-lipoyl-L-lysine residue) is converted to (CO₂, (R)-N6-(S8-succinyldihydrolipoyl)-L-lysine residue) (catalysed by OGDHL:DLST:DLD complex; PMID 18783430)
49. (Acetyl CoA, Choline) is converted to (Acetylcholine, CoA) (catalysed by CHAT; Rhea 18821; PMID 17144655)
50. PCNA stimulates PARG (PMID 21398629)
51. PCNA stimulates [DNA damage response] (PMID 24939902, 21398629)
52. PARG stimulates KDM4D (PMID 23102699)
53. PARG leads to [DNA damage response]
54. Acetylcholine leads to Acetylcholine [vesicle] (catalysed by SLC18A3; PMID 20225888, 8910293)
55. Serotonin leads to Serotonin [vesicle] (catalysed by SLC18A3; PMID 20225888, 8910293)
56. (H₂O, poly[(1''→2')-ADP-α-D-ribose]) is converted to (ADP-D-ribose, poly[(1''→2')-ADP-α-D-ribose]) (catalysed by PARG; Rhea 52216; PMID 21892188)

Also drawn, without a connecting line: MIR4294

Gene products (60): UVSSA, FAM170B, ITCH, SIRT1, NOG, HSF1, MEN1, BCL2, SMAD1, SMARCA5, LRRC18, MYO1C, MAPK8, BAZ1B, RGMB, KDM4D, RIF1, GDF5, NEO1, MYBBP1A, BMPR1A, PCNA, SF3B1, EIF4ENIF1, ARHGAP22, SMARCC2, DDX21, C28H10orf53, WDFY4, OGDHL, CLOCK, NLRP3, PARG, TMEM273, BIVM, C28H10orf71, BMAL1, LOC100688177, ERCC6, SMAD5, RPL11, ERCC8, JUND, DLST, CHAT, SLC18A3, SIRT6, CDH1, CUL5, VSTM4, HSF4, FRMPD2, BMP2, BMPR1B, DRGX, SMAD9, SMARCB1, ELK1, ATF2, DLD

Small molecules: Acetylcholine (CHEBI:15355), Phosphatidylinositol 3,4-bisphosphate (PubChem-compound 643960), CoA (CHEBI:57287), Acetyl CoA (HMDB0247926), CO₂ (CHEBI:16526), Choline (CHEBI:15354), Serotonin (CHEBI:350546), H⁺ (CHEBI:15378), (R)-N6-(S8-succinyldihydrolipoyl)-L-lysine residue (CHEBI:83120), 2-oxoglutarate (CHEBI:16810), (R)-N6-lipoyl-L-lysine residue (CHEBI:83099), H₂O (CHEBI:15377), ADP-D-ribose (CHEBI:57967), poly[(1''→2')-ADP-α-D-ribose] (ChEBI 142512), poly[(1''→2')-ADP-α-D-ribose] (CHEBI:16923)

Linked pathways: Cell proliferation; Nucleotide excision repair; Non-homologous end joining; BMP signaling; Apoptosis; DNA damage response; Neurite outgrowth; Homologous recombination (during the S/G2 phases)
Diagram labels: Vesicle
References:
- Blanc V et al. (2001) Identification of GRY-RBP as an apolipoprotein B RNA-binding proteinthat interacts with both apobec-1 and apobec-1 complementation factor to modulate C to U editing. J Biol Chem. PMID 11134005
- Wozney JM et al. (1988) Novel regulators of bone formation: molecular clones and activities. Science. PMID 3201241
- Sugimoto M et al. (2008) The keratin-binding protein Albatross regulates polarization of epithelial cells. J Cell Biol. PMID 18838552
- Lee JH et al. (2019) Parkinson's disease-associated LRRK2-G2019S mutant acts through regulation of SERCA activity to control ER stress in astrocytes. Acta Neuropathol Commun. PMID 31046837
- Zavodszky E et al. (2014) Mutation in VPS35 associated with Parkinson's disease impairs WASH complex association and inhibits autophagy. Nat Commun. PMID 24819384
- Keller S et al. (2004) Molecular recognition of BMP-2 and BMP receptor IA. Nat Struct Mol Biol. PMID 15064755
- Triantafilou K et al. (2001) A CD14-independent LPS receptor cluster. Nat Immunol. PMID 11276205
- Lau PP et al. (2001) Two-hybrid cloning identifies an RNA-binding protein, GRY-RBP, as a component of apobec-1 editosome. Biochem Biophys Res Commun. PMID 11352648
- Adas F et al. (1999) Requirement for omega and (omega;-1)-hydroxylations of fatty acids by human cytochromes P450 2E1 and 4A11. J Lipid Res. PMID 10553002
- Yang F et al. (2008) Neogenin interacts with hemojuvelin through its two membrane-proximal fibronectin type III domains. Biochemistry. PMID 18335997
- Van Meter M et al. (2016) JNK Phosphorylates SIRT6 to Stimulate DNA Double-Strand Break Repair in Response to Oxidative Stress by Recruiting PARP1 to DNA Breaks. Cell Rep. PMID 27568560
- Schreiber V et al. (2002) Poly(ADP-ribose) polymerase-2 (PARP-2) is required for efficient base excision DNA repair in association with PARP-1 and XRCC1. J Biol Chem. PMID 11948190
- Kim AR et al. (2006) Substrate binding and catalytic mechanism of human choline acetyltransferase. Biochemistry. PMID 17144655
- Huttlin EL et al. (2015) The BioPlex Network: A Systematic Exploration of the Human Interactome. Cell. PMID 26186194
- Trego KS et al. (2016) Non-catalytic Roles for XPG with BRCA1 and BRCA2 in Homologous Recombination and Genome Stability. Mol Cell. PMID 26833090
- Root AW (2008) Disorders of Bone Mineral Metabolism: Normal Homeostasis Pediatric Endocrinology (Third Edition).. PMID NA
- Serra RW et al. (2014) A KRAS-directed transcriptional silencing pathway that mediates the CpG island methylator phenotype. Elife. PMID 24623306
- Li Y et al. (2021) Deficiency in WDFY4 reduces the number of CD8(+) T cells via reactive oxygen species-induced apoptosis. Mol Immunol. PMID 34482201
- Batenburg NL et al. (2015) Cockayne syndrome group B protein regulates DNA double-strand break repair and checkpoint activation. EMBO J. PMID 25820262
- Li X et al. (2015) Proteomic analyses reveal distinct chromatin-associated and soluble transcription factor complexes. Mol Syst Biol. PMID 25609649
- Healey EG et al. (2015) Repulsive guidance molecule is a structural bridge between neogenin and bone morphogenetic protein. Nat Struct Mol Biol. PMID 25938661
- Hierro A et al. (2007) Functional architecture of the retromer cargo-recognition complex. Nature. PMID 17891154
- Rzechorzek NJ et al. (2020) CryoEM structures of human CMG-ATPγS-DNA and CMG-AND-1 complexes. Nucleic Acids Res. PMID 32453425
- Willis DM et al. (2002) Regulation of osteocalcin gene expression by a novel Ku antigen transcription factor complex. J Biol Chem. PMID 12145306
- Ternes P et al. (2009) Sphingomyelin synthase SMS2 displays dual activity as ceramide phosphoethanolamine synthase. J Lipid Res. PMID 19454763
- Slade D et al. (2011) The structure and catalytic mechanismof a poly(ADP-ribose) glycohydrolase. Nature. PMID 21892188
- Tsuchimoto D et al. (2001) Human APE2 protein is mostly localized in the nuclei and to some extent in the mitochondria, while nuclear APE2 is partly associated with proliferating cell nuclear antigen. Nucleic Acids Res. PMID 11376153
- Wu SF et al. (2020) RIG-I regulates myeloid differentiation by promoting TRIM25-mediated ISGylation. Proc Natl Acad Sci U S A. PMID 32513696
- Schlossmann J et al. (2000) Regulation of intracellular calcium by a signalling complex of IRAG, IP3 receptor and cGMP kinase Ibeta. Nature. PMID 10724174
- Cobbaut M et al. (2017) Differential regulation of PKD isoforms in oxidative stress conditions through phosphorylation of a conserved Tyr in the P+1 loop. Sci Rep. PMID 28428613
- Harbour ME et al. (2010) The cargo-selective retromer complex is a recruiting hub for protein complexes that regulate endosomal tubule dynamics. J Cell Sci. PMID 20923837
- Dai R et al. (2000) c-Jun NH2-terminal kinase targeting and phosphorylation of heat shock factor-1 suppress its transcriptional activity. J Biol Chem. PMID 10747973
- Zhang L et al. (2007) Rev7/MAD2B links c-Jun N-terminal protein kinase pathway signaling to activation of the transcription factor Elk-1. Mol Cell Biol. PMID 17296730
- Ciaffardini F et al. (2014) The cockayne syndrome B protein is essential for neuronal differentiation and neuritogenesis. Cell Death Dis. PMID 24874740
- Raingeaud J et al. (1995) Pro-inflammatory cytokines and environmental stress cause p38 mitogen-activated protein kinase activation by dual phosphorylation on tyrosine and threonine. J Biol Chem. PMID 7535770
- Wilson LS et al. (2008) Compartmentation and compartment-specific regulation of PDE5 by protein kinase G allows selective cGMP-mediated regulation of platelet functions. Proc Natl Acad Sci U S A. PMID 18757735
- Gudi T et al. (2000) NO activation of fos promoter elements requires nuclear translocation of G-kinase I and CREB phosphorylation but is independent of MAP kinase activation. Oncogene. PMID 11175347
- Stange K et al. (2014) Molecular analysis of two novel missense mutations in the GDF5 proregion that reduce protein activity and are associated with brachydactyly type C. J Mol Biol. PMID 25092592
- Degenkolbe E et al. (2013) A GDF5 point mutation strikes twice--causing BDA1 and SYNS2. PLoS Genet. PMID 24098149
- Imam SZ et al. (2007) Cockayne syndrome protein B interacts with and is phosphorylated by c-Abl tyrosine kinase. Nucleic Acids Res. PMID 17626041
- Kiema TR et al. (2014) The crystal structure of human mitochondrial 3-ketoacyl-CoA thiolase (T1): insight into the reaction mechanism of its thiolase and thioesterase activities. Acta Crystallogr D Biol Crystallogr. PMID 25478839
- Harbour ME et al. (2012) Recruitment of the endosomal WASH complex is mediated by the extended 'tail' of Fam21 binding to the retromer protein Vps35. Biochem J. PMID 22070227
- Groisman R et al. (2006) CSA-dependent degradation of CSB by the ubiquitin-proteasome pathway establishes a link between complementation factors of the Cockayne syndrome. Genes Dev. PMID 16751180
- Tani M et al. (2005) Mechanisms of sphingosine and sphingosine 1-phosphate generation in human platelets. J Lipid Res. PMID 16061940
- Sen T et al. (2012) OGDHL is a modifier of AKT-dependent signaling and NF-κB function. PLoS One. PMID 23152800
- Sarker AH et al. (2005) Recognition of RNA polymerase II and transcription bubbles by XPG, CSB, and TFIIH: insights for transcription-coupled repair and Cockayne Syndrome. Mol Cell. PMID 16246722
- Yoshitane H et al. (2012) JNK regulates the photic response of the mammalian circadian clock. EMBO Rep. PMID 22441692
- Bell CH et al. (2013) Structure of the repulsive guidance molecule (RGM)-neogenin signaling hub. Science. PMID 23744777
- Schwaerzer GK et al. (2012) New insights into the molecular mechanism of multiple synostoses syndrome (SYNS): mutation within the GDF5 knuckle epitope causes noggin-resistance. J Bone Miner Res. PMID 21976273
- Identification of three novel proteins (SGSM1, 2, 3) which modulate small G protein (RAP and RAB)-mediated signaling pathway. . PMID 17509819
- Zhang P et al. (2010) Gene expression profiles in the PC-3 human prostate cancer cells induced by NKX3.1. Mol Biol Rep. PMID 19462257
- Hu LZ et al. (2019) EPIC: software toolkit for elution profile-based inference of protein complexes. Nat Methods. PMID 31308550
- Huitema K et al. (2004) Identification of a family of animal sphingomyelin synthases. EMBO J. PMID 14685263
- Malinauskas T et al. (2020) Repulsive guidance molecules lock growth differentiation factor 5 in an inhibitory complex. Proc Natl Acad Sci U S A. PMID 32576689
- Havugimana PC et al. (2012) A census of human soluble protein complexes. Cell. PMID 22939629
- Ding T et al. (2008) SMS overexpression and knockdown: impact on cellular sphingomyelin and diacylglycerol metabolism, and cell apoptosis. J Lipid Res. PMID 17982138
- Hirano Y et al. (2006) Cooperation of multiple chaperones required for the assembly of mammalian 20S proteasomes. Mol Cell. PMID 17189198
- Gómez-Suaga P et al. (2012) Leucine-rich repeat kinase 2 regulates autophagy through a calcium-dependent pathway involving NAADP. Hum Mol Genet. PMID 22012985
- Liu Y et al. (2019) A Novel Oxoglutarate Dehydrogenase-Like Mediated miR-214/TWIST1 Negative Feedback Loop Inhibits Pancreatic Cancer Growth and Metastasis. Clin Cancer Res. PMID 31175094
- Sturany S et al. (2002) Mechanism of activation of protein kinase D2(PKD2) by the CCK(B)/gastrin receptor. J Biol Chem. PMID 12058027
- Wright RH et al. (2016) ADP-ribose-derived nuclear ATP synthesis by NUDIX5 is required for chromatin remodeling. Science. PMID 27257257
- Wei Y et al. (2008) JNK1-mediated phosphorylation of Bcl-2 regulates starvation-induced autophagy. Mol Cell. PMID 18570871
- Sharifi R et al. (2013) Deficiency of terminal ADP-ribose protein glycohydrolase TARG1/C6orf130 in neurodegenerative disease. EMBO J. PMID 23481255
- Tan-Sindhunata MB et al. (2015) Identification of a Dutch founder mutation in MUSK causing fetal akinesia deformation sequence. Eur J Hum Genet. PMID 25537362
- Theisen DJ et al. (2018) WDFY4 is required for cross-presentation in response to viral and tumor antigens. Science. PMID 30409884
- Koirala S et al. (2013) Interchangeable adaptors regulate mitochondrial dynamin assembly for membrane scission. Proc Natl Acad Sci U S A. PMID 23530241
- Bessho T (1999) Nucleotide excision repair 3' endonuclease XPG stimulates the activity of base excision repairenzyme thymine glycol DNA glycosylase. Nucleic Acids Res. PMID 9927729
- Li MT et al. (2013) Negative regulation of RIG-I-mediated innate antiviral signaling by SEC14L1. J Virol. PMID 23843640
- Ribeiro FM et al. (2007) SEC14-like protein 1 interacts with cholinergic transporters. Neurochem Int. PMID 17092608
- Mooney SM et al. (2010) Sumoylation of p68 and p72 RNA helicases affects protein stability and transactivation potential. Biochemistry. PMID 19995069
- Khare P et al. (2010) Possible important pair of acidic residues in vesicular acetylcholine transporter. Biochemistry. PMID 20225888
- Fragoza R et al. (2019) Extensive disruption of protein interactions by genetic variants across the allele frequency spectrum in human populations. Nat Commun. PMID 31515488
- Le May N et al. (2012) Poly (ADP-ribose) glycohydrolase regulates retinoic acid receptor-mediated gene expression. Mol Cell. PMID 23102699
- Huttlin EL et al. (2021) Dual proteome-scale networks reveal cell-specific remodeling of the human interactome. Cell. PMID 33961781
- Burley SK et al. (2019) RCSB Protein Data Bank: biological macromolecular structures enabling research and education in fundamental biology, biomedicine, biotechnology and energy. Nucleic Acids Res. PMID 30357411
- Imoto M et al. (1998) Identification and functional characterization of a novel human protein highly related to the yeast dynamin-like GTPase Vps1p. J Cell Sci. PMID 9570752
- Huttlin EL et al. (2017) Architecture of the human interactome defines protein communities and disease networks. Nature. PMID 28514442
- Masuda Y et al. (2001) Dlxin-1, a novel protein that binds Dlx5 and regulates its transcriptional function. J Biol Chem. PMID 11084035
- Doyle JM et al. (2010) MAGE-RING protein complexes comprise a family of E3 ubiquitin ligases. Mol Cell. PMID 20864041
- Senatore E et al. (2021) The TBC1D31/praja2 complex controls primary ciliogenesis through PKA-directed OFD1 ubiquitylation. EMBO J. PMID 33934390
- Cazzalini O et al. (2014) CBP and p300 acetylate PCNA to link its degradation with nucleotide excision repair synthesis. Nucleic Acids Res. PMID 24939902
- Gromley A et al. (2003) A novel human protein of the maternal centriole is required for the final stages of cytokinesis and entry into S phase. J Cell Biol. PMID 12732615
- Stenzel N et al. (2009) PDZ-domain-directed basolateral targeting of the peripheral membrane protein FRMPD2 in epithelial cells. J Cell Sci. PMID 19706687
- Yamaoka S et al. (2004) Expression cloning of a human cDNA restoring sphingomyelin synthesis and cell growth in sphingomyelin synthase-defective lymphoid cells. J Biol Chem. PMID 14976195
- Hu Y et al. (2006) Association and regulation of heat shock transcription factor 4b with both extracellular signal-regulated kinase mitogen-activated protein kinase and dual-specificity tyrosine phosphatase DUSP26. Mol Cell Biol. PMID 16581800
- Bunik V et al. (2008) Novel isoenzyme of 2-oxoglutarate dehydrogenase is identified in brain, but not in heart. FEBS J. PMID 18783430
- Song J et al. (2015) PARP2 Is the Predominant Poly(ADP-Ribose) Polymerase in Arabidopsis DNA Damage and Immune Responses. PLoS Genet. PMID 25950582
- Deloukas P et al. (2004) The DNA sequence and comparative analysis of human chromosome 10. Nature. PMID 15164054
- Tafesse FG et al. (2007) Both sphingomyelin synthases SMS1 and SMS2 are required for sphingomyelin homeostasis and growth in human HeLa cells. J Biol Chem. PMID 17449912
- Batenburg NL et al. (2017) ATM and CDK2 control chromatin remodeler CSB to inhibit RIF1 in DSB repair pathway choice. Nat Commun. PMID 29203878
- Mortusewicz O et al. (2011) PARG is recruited to DNA damage sites through poly(ADP-ribose)- and PCNA-dependent mechanisms. Nucleic Acids Res. PMID 21398629
- Pourhaghighi R et al. (2020) BraInMap Elucidates the Macromolecular Connectivity Landscape of Mammalian Brain. Cell Syst. PMID 32325033
- Sturany S et al. (2001) Molecular cloning and characterization of the human protein kinase D2. A novel member of the protein kinase D family of serine threonine kinases. J Biol Chem. PMID 11062248
- Gupta GD et al. (2015) A Dynamic Protein Interaction Landscape of the Human Centrosome-Cilium Interface. Cell. PMID 26638075
- Nasrin N et al. (2009) JNK1 phosphorylates SIRT1 and promotes its enzymatic activity. PLoS One. PMID 20027304
- Huang J et al. (2012) The same pocket in menin binds both MLL and JUND but has opposite effects on transcription. Nature. PMID 22327296
- Pisareva VP et al. (2011) Dissociation by Pelota, Hbs1 and ABCE1 of mammalian vacant 80S ribosomes and stalled elongation complexes. EMBO J. PMID 21448132
- Poulard C et al. (2014) JMJD6 regulates ERα methylation on arginine. PLoS One. PMID 24498420
- Steger M et al. (2016) Phosphoproteomics reveals that Parkinson's disease kinase LRRK2 regulates a subset of Rab GTPases. Elife. PMID 26824392
- Song N et al. (2017) NLRP3 Phosphorylation Is an Essential Priming Event for Inflammasome Activation. Mol Cell. PMID 28943315
- Wenger J et al. (2013) Functional mapping of human dynamin-1-like GTPase domain based on x-ray structure analyses. PLoS One. PMID 23977156
- Sgarra R et al. (2008) Interaction proteomics of the HMGA chromatin architectural factors. Proteomics. PMID 18850631
- Cargnello M et al. (2012) Phosphorylation of the eukaryotic translation initiation factor 4E-transporter (4E-T) by c-Jun N-terminal kinase promotes stress-dependent P-body assembly. Mol Cell Biol. PMID 22966201
- Waterham HR et al. (2007) A lethal defect of mitochondrial and peroxisomal fission. N Engl J Med. PMID 17460227
- Liu Y et al. (2019) Oncogenic functions of protein kinase D2 and D3 in regulating multiple cancer-related pathways in breast cancer. Cancer Med. PMID 30652415
- Sin Y et al. (2016) The C-terminal Region and SUMOylation of Cockayne Syndrome Group B Protein Play Critical Roles in Transcription-coupled Nucleotide Excision Repair. J Biol Chem. PMID 26620705
- Weems JC et al. (2017) Cockayne syndrome B protein regulates recruitment of the Elongin A ubiquitin ligase to sites of DNA damage. J Biol Chem. PMID 28292928
- Zach S et al. (2010) Signal transduction protein array analysis links LRRK2 to Ste20 kinases and PKC zeta that modulate neuronal plasticity. PLoS One. PMID 20949042
- Tanos BE et al. (2013) Centriole distal appendages promote membrane docking, leading to cilia initiation. Genes Dev. PMID 23348840
- Tuteja N et al. (1994) Human DNA helicase II: a novel DNA unwinding enzyme identified as the Ku autoantigen. EMBO J. PMID 7957065
- Wang T et al. (2015) Interaction of amyotrophic lateral sclerosis/frontotemporal lobar degeneration-associated fused-in-sarcoma with proteins involved in metabolic and protein degradation pathways. Neurobiol Aging. PMID 25192599
- Liu X et al. (2009) Repulsive guidance molecule b inhibits neurite growth and is increased after spinal cord injury. Biochem Biophys Res Commun. PMID 19324014
- von Blume J et al. (2007) Phosphorylation at Ser244 by CK1 determines nuclear localization and substrate targeting of PKD2. EMBO J. PMID 17962809
- Zhang X et al. (2012) Mutations in UVSSA cause UV-sensitive syndrome and destabilize ERCC6 in transcription-coupled DNA repair. Nat Genet. PMID 22466612
- Cavellán E et al. (2006) The WSTF-SNF2h chromatin remodeling complex interacts with several nuclear proteins in transcription. J Biol Chem. PMID 16603771
- Luck K et al. (2020) A reference map of the human binary protein interactome. Nature. PMID 32296183
- Yue Y et al. (2018) VIRMA mediates preferential m(6)A mRNA methylation in 3'UTR and near stop codon and associates with alternative polyadenylation. Cell Discov. PMID 29507755
- Wang Z et al. (2012) The mitochondrial phosphatase PGAM5 functions at the convergence point of multiple necrotic death pathways. Cell. PMID 22265414
- Wan C et al. (2015) Panorama of ancient metazoan macromolecular complexes. Nature. PMID 26344197
- El Bawab S et al. (2001) Biochemical characterization of the reverse activity of rat brain ceramidase. A CoA-independent and fumonisin B1-insensitive ceramide synthase. J Biol Chem. PMID 11278489
- Rusu V et al. (2017) Type 2 Diabetes Variants Disrupt Function of SLC16A11 through Two Distinct Mechanisms. Cell. PMID 28666119
- Varoqui H et al. (1996) Active transport of acetylcholine by the human vesicular acetylcholine transporter. J Biol Chem. PMID 8910293
- Graser S et al. (2007) Cep164, a novel centriole appendage protein required for primary cilium formation. J Cell Biol. PMID 17954613
- Ohlsson L et al. (2007) Purification and characterization of human intestinal neutral ceramidase. Biochimie. PMID 17475390